Organism: Coturnix japonica. Proteins placed by automatic annotation (unreviewed entries).

Sub-pathway: (R)-mevalonate from acetyl-CoA
Step 2 of 3: hydroxymethylglutaryl-CoA synthase (EC 2.3.3.10). Genes: HMGCS1 (A0A8C2TFH6), HMGCS2 (A0A8C2UEZ2)
  acetoacetyl-CoA + acetyl-CoA + H2O = (3S)-3-hydroxy-3-methylglutaryl-CoA + CoA + H(+) [RHEA:10188]
Step 3 of 3: hydroxymethylglutaryl-CoA reductase (NADPH) (EC 1.1.1.34). Genes: HMGCR (A0A8C2Y5E3)
  (R)-mevalonate + 2 NADP(+) + CoA = (3S)-3-hydroxy-3-methylglutaryl-CoA + 2 NADPH + 2 H(+) [RHEA:15989]

Pathway: (R)-mevalonate biosynthesis (metabolic intermediate biosynthesis) in Coturnix japonica.
